Organism: Actinidia chinensis
Source: MapMan bin assignment (PLAZA 5.0)

Genes assigned to this bin (3):
- Actinidia01702
- Actinidia08160
- Actinidia27788

MapMan bin: Coenzyme metabolism > coenzyme A biosynthesis > pantothenate kinase
Identifier: 7.4.2
Parent bin: Coenzyme metabolism > coenzyme A biosynthesis
